Tricarboxylic acid cycle in Gossypium laxum

Class: Carbohydrate metabolism. Proteins placed by automatic annotation (unreviewed entries).

Sub-pathway: fumarate from succinate (eukaryal route)
Step 1 of 1: succinate dehydrogenase (EC 1.3.5.1). Genes: Golax_017279 (A0A7J8YZS0), Golax_005402 (A0A7J9A0L6), Golax_002293 (A0A7J9AQV9)
  a quinone + succinate = fumarate + a quinol [RHEA:40523]

Not placed at a step:
Other members. Genes: Golax_000072 (A0A7J9B4Y8)
